Pathway: Arginine biosynthesis - Streptomyces violaceus
KEGG pathway sjn00220
Organism: Streptomyces violaceus (Prokaryotes > Bacteria > Actinomycetota > Streptomyces)
Projected from a reference pathway through KEGG orthologs, so not all of it need apply to this organism.
Class: Metabolism > Amino acid metabolism

[Ornithine biosynthesis, glutamate => ornithine (module M00028, complete in this genome)]
1) L-Glutamate => N-Acetyl-L-glutamate. Acetyl-CoA + L-Glutamate <=> CoA + N-Acetyl-L-glutamate (R00259, EC 2.3.1.1). Catalysed by amino-acid N-acetyltransferase: RI060_18025; glutamate N-acetyltransferase / amino-acid N-acetyltransferase: argJ (RI060_34570); N-acetylglutamate synthase: RI060_14120.
2) N-Acetyl-L-glutamate => N-Acetyl-L-glutamate 5-phosphate. ATP + N-Acetyl-L-glutamate <=> ADP + N-Acetyl-L-glutamate 5-phosphate (R02649, EC 2.7.2.8). Catalysed by acetylglutamate kinase: argB (RI060_34575), argB (RI060_04980).
3) N-Acetyl-L-glutamate 5-phosphate => N-Acetyl-L-glutamate 5-semialdehyde. N-Acetyl-L-glutamate 5-semialdehyde + Orthophosphate + NADP+ <=> N-Acetyl-L-glutamate 5-phosphate + NADPH + H+ (R03443, EC 1.2.1.38). Catalysed by N-acetyl-gamma-glutamyl-phosphate reductase: argC (RI060_34565).
4) N-Acetyl-L-glutamate 5-semialdehyde => N-Acetylornithine. N-Acetylornithine + 2-Oxoglutarate <=> N-Acetyl-L-glutamate 5-semialdehyde + L-Glutamate (R02283, EC 2.6.1.11). Catalysed by acetylornithine/N-succinyldiaminopimelate aminotransferase: RI060_34580.
5) N-Acetylornithine <=> L-Ornithine. N-Acetylornithine + L-Glutamate <=> L-Ornithine + N-Acetyl-L-glutamate (R02282, EC 2.3.1.35). Catalysed by glutamate N-acetyltransferase / amino-acid N-acetyltransferase: argJ.

[Ornithine-ammonia cycle (module M00978, complete in this genome)]
1) Ammonia => L-Glutamine. ATP + L-Glutamate + Ammonia <=> ADP + Orthophosphate + L-Glutamine (R00253, EC 6.3.1.2). Catalysed by glutamine synthetase: glnA (RI060_30575), glnII (RI060_30695), glnA (RI060_30905), RI060_34400, RI060_41955, RI060_05485.
2) L-Glutamine => Carbamoyl phosphate. 2 ATP + L-Glutamine + HCO3- + H2O <=> 2 ADP + Orthophosphate + L-Glutamate + Carbamoyl phosphate (R00575, EC 6.3.5.5). Catalysed by carbamoyl-phosphate synthase large subunit: carB (RI060_35125); carbamoyl-phosphate synthase small subunit: carA (RI060_35120).
3) Carbamoyl phosphate => L-Citrulline. Carbamoyl phosphate + L-Ornithine <=> Orthophosphate + L-Citrulline (R01398, EC 2.1.3.3). Catalysed by ornithine carbamoyltransferase: RI060_18595, argF (RI060_09840).
4) L-Citrulline => N-(L-Arginino)succinate. ATP + L-Citrulline + L-Aspartate <=> AMP + Diphosphate + N-(L-Arginino)succinate (R01954, EC 6.3.4.5). Catalysed by argininosuccinate synthase: RI060_34620, argG (RI060_08150).
5) N-(L-Arginino)succinate => L-Arginine. N-(L-Arginino)succinate <=> Fumarate + L-Arginine (R01086, EC 4.3.2.1). Catalysed by argininosuccinate lyase: argH (RI060_34625).
6) L-Arginine => CO2 + Ammonia. L-Arginine + 2 H2O <=> L-Ornithine + CO2 + 2 Ammonia (R13308, EC 3.5.3.27). Catalysed by arginine dihydrolase: RI060_36585, RI060_05595.

[Further reactions]
* L-Arginine => L-Ornithine + Urea. L-Arginine + H2O <=> L-Ornithine + Urea (R00551, EC 3.5.3.1). Catalysed by arginase: RI060_39700, RI060_03155, RI060_05895.
* L-Glutamate <=> Ammonia. L-Glutamate + NAD+ + H2O <=> 2-Oxoglutarate + Ammonia + NADH + H+ (R00243, EC 1.4.1.2, 1.4.1.3). Catalysed by glutamate dehydrogenase (NAD(P)+): RI060_05675; glutamate dehydrogenase: RI060_25805.
* L-Glutamate <=> Ammonia. L-Glutamate + NADP+ + H2O <=> 2-Oxoglutarate + Ammonia + NADPH + H+ (R00248, EC 1.4.1.3). Catalysed by glutamate dehydrogenase (NAD(P)+): RI060_05675.
* L-Arginine <=> L-Citrulline. L-Arginine + H2O <=> L-Citrulline + Ammonia (R00552, EC 3.5.3.6). Catalysed by arginine deiminase: RI060_09845.
* L-Glutamine => Ammonia. L-Glutamine + H2O <=> L-Glutamate + Ammonia (R00256, EC 3.5.1.2). Catalysed by glutaminase: RI060_39790; phosphoribosylformylglycinamidine synthase subunit PurQ / glutaminase: purQ (RI060_22350).
* Urea => Ammonia + HCO3-. Urea + 2 H2O <=> HCO3- + 2 Ammonia (R13420, EC 3.5.1.5). Catalysed by urease subunit alpha: RI060_36530; urease subunit beta: RI060_36525; urease subunit gamma: RI060_36520.
* 2-Oxoglutarate => L-Glutamate. L-Alanine + 2-Oxoglutarate <=> Pyruvate + L-Glutamate (R00258, EC 2.6.1.2). Catalysed by alanine-synthesizing transaminase: RI060_14835, RI060_07990.
* 2-Oxoglutarate => L-Glutamate. L-Aspartate + 2-Oxoglutarate <=> Oxaloacetate + L-Glutamate (R00355, EC 2.6.1.1). Catalysed by aspartate aminotransferase: RI060_16455, RI060_03245.

[Modules complete in this genome]
* Ornithine biosynthesis, glutamate => ornithine (M00028)
* Arginine biosynthesis, ornithine => arginine (M00844)
* Ornithine-ammonia cycle (M00978)
